L-isoleucine biosynthesis in Adlercreutzia rubneri

Class: Amino-acid biosynthesis. Proteins placed by automatic annotation (unreviewed entries).

Sub-pathway: 2-oxobutanoate from pyruvate
Step 1 of 3: (R)-citramalate synthase (EC 2.3.3.21). Genes: GO707_08690 (A0A7K1T7B7)
  pyruvate + acetyl-CoA + H2O = (3R)-citramalate + CoA + H(+) [RHEA:19045]

Sub-pathway: L-isoleucine from 2-oxobutanoate
Step 1 of 4: acetolactate synthase (EC 2.2.1.6). Genes: ilvB (GO707_01310, A0A7K1T2R6), ilvN (GO707_01305, A0A7K1T3F0)
  2 pyruvate + H(+) = (2S)-2-acetolactate + CO2 [RHEA:25249]
Step 2 of 4: ketol-acid reductoisomerase (NADP(+)) (EC 1.1.1.86); ketol-acid reductoisomerase [NAD(P)(+)] (EC 1.1.1.383). Genes: ilvC (GO707_01300, A0A7K1T2R5)
  (2R)-2,3-dihydroxy-3-methylbutanoate + NADP(+) = (2S)-2-acetolactate + NADPH + H(+) [RHEA:22068]
  (2R,3R)-2,3-dihydroxy-3-methylpentanoate + NADP(+) = (S)-2-ethyl-2-hydroxy-3-oxobutanoate + NADPH + H(+) [RHEA:13493]
Step 3 of 4: dihydroxy-acid dehydratase (EC 4.2.1.9). Genes: ilvD (GO707_01315, A0A7K1T2K8)
  (2R,3R)-2,3-dihydroxy-3-methylpentanoate = (S)-3-methyl-2-oxopentanoate + H2O [RHEA:27694]
  (2R)-2,3-dihydroxy-3-methylbutanoate = 3-methyl-2-oxobutanoate + H2O [RHEA:24809]
Step 4 of 4: branched-chain-amino-acid transaminase (EC 2.6.1.42). Genes: ilvE (GO707_09815, A0A7K1T7A2)
  L-valine + 2-oxoglutarate = 3-methyl-2-oxobutanoate + L-glutamate [RHEA:24813]
  L-isoleucine + 2-oxoglutarate = (S)-3-methyl-2-oxopentanoate + L-glutamate [RHEA:24801]
  L-leucine + 2-oxoglutarate = 4-methyl-2-oxopentanoate + L-glutamate [RHEA:18321]
